One subsystem of Gemmobacter-aquarius (paromita98/RECONSTRUCTION-OF-GENOME-SCALE-METABOLIC-MODEL), a genome-scale metabolic model of Paragemmobacter aquarius: 5 reactions.

reaction | equation | compartment | EC | gene rule | PMID
D-Glucono-1,5-lactone lactonohydrolase | H2O + Gluconolactone -> H+ + GLCN | cytosol | 3.1.1.17 | - | -
L-Arabinono-1,5-lactone lactonohydrolase | H2O + L-Arabinono-1,5-lactone -> H+ + L-Arabinonate | cytosol | 3.1.1.17 | - | -
L-Gulono-1,4-lactone lactonohydrolase | H2O + L-Gulonolactone <-> H+ + Gulonate | cytosol | 3.1.1.17 | - | -
epsilon-Caprolactone lactonohydrolase | H2O + 2-Oxepanone -> H+ + 6-Hydroxyhexanoate | cytosol | 3.1.1.17 | - | -
L-Dehydroascorbate lactonohydrolase | H2O + Dehydroascorbate -> 2,3-Dioxo-L-gulonate | cytosol | 3.1.1.17 | - | -

Subsystem: glucose degradation (oxidative)